Phosphatidylethanolamine biosynthesis in Ideonella dechloratans

Class: Phospholipid metabolism. Proteins placed by automatic annotation (unreviewed entries).

Sub-pathway: phosphatidylethanolamine from CDP-diacylglycerol
Step 2 of 2: phosphatidylserine decarboxylase (EC 4.1.1.65). Genes: psd (F7Q92_17890, A0A643F831)
  a 1,2-diacyl-sn-glycero-3-phospho-L-serine + H(+) = a 1,2-diacyl-sn-glycero-3-phosphoethanolamine + CO2 [RHEA:20828]

Not placed at a step:
Other members. Genes: psd (F7Q92_16395, A0A643F8V7)
